# Protein homeostasis > protein quality control > plastidial Hsp70 chaperone system

Organism: Davidia involucrata
Source: MapMan bin assignment (PLAZA 5.0)

Protein homeostasis > protein quality control > plastidial Hsp70 chaperone system > chaperone (cpHsc70) (2):
- Dinv19421
- Dinv29600

Protein homeostasis > protein quality control > plastidial Hsp70 chaperone system > co-chaperone (Hsp40) (5):
- Dinv06375
- Dinv09020
- Dinv24179
- Dinv30615
- Dinv38128

Protein homeostasis > protein quality control > plastidial Hsp70 chaperone system > nucleotide exchange factor (CGE) (3):
Dinv14558, Dinv26728, Dinv27391

Identifier: 19.1.4
Parent bin: Protein homeostasis > protein quality control
Child terms with annotated genes: Protein homeostasis > protein quality control > plastidial Hsp70 chaperone system > chaperone (cpHsc70) (2); Protein homeostasis > protein quality control > plastidial Hsp70 chaperone system > co-chaperone (Hsp40) (5); Protein homeostasis > protein quality control > plastidial Hsp70 chaperone system > nucleotide exchange factor (CGE) (3)
